Coenzyme metabolism > chlorophyll metabolism > chlorophyll biosynthesis > protochlorophyllide oxidoreductase (POR) activities > light-dependent POR chaperone (CPP1)
Gossypium hirsutum, MapMan bin assignment (PLAZA 5.0)

Identifier: 7.13.1.4.2
Parent bin: Coenzyme metabolism > chlorophyll metabolism > chlorophyll biosynthesis > protochlorophyllide oxidoreductase (POR) activities

Genes assigned to this bin (4):
Gohir.D03G100100, Gohir.D12G061200, Gohir.A03G073700, Gohir.A12G061100
